Organism: Balearica regulorum gibbericeps. Proteins placed by automatic annotation (unreviewed entries).

Sub-pathway: L-ornithine and urea from L-arginine
Step 1 of 1: arginase (EC 3.5.3.1). Genes: N312_09434 (A0A087VNX2)
  L-arginine + H2O = urea + L-ornithine [RHEA:20569]

Not placed at a step:
Other members. Genes: N312_12914 (A0A087VCI8), N312_07211 (A0A087VNS8)

Pathway: urea cycle (nitrogen metabolism) in Balearica regulorum gibbericeps.
